Organism: Fodinibius salipaludis. Proteins placed by automatic annotation (unreviewed entries).

Sub-pathway: (S)-dihydroorotate from bicarbonate
Step 1 of 3: carbamoyl-phosphate synthase (glutamine-hydrolyzing) (EC 6.3.5.5); glutaminase (EC 3.5.1.2). Genes: carA (CK503_07015, A0A2A2GB37)
  hydrogencarbonate + L-glutamine + 2 ATP + H2O = carbamoyl phosphate + L-glutamate + 2 ADP + phosphate + 2 H(+) [RHEA:18633]
  L-glutamine + H2O = L-glutamate + NH4(+) [RHEA:15889]
Step 2 of 3: aspartate carbamoyltransferase (EC 2.1.3.2). Genes: pyrB (CK503_05510, A0A2A2GDE0)
  carbamoyl phosphate + L-aspartate = N-carbamoyl-L-aspartate + phosphate + H(+) [RHEA:20013]
Step 3 of 3: dihydroorotase (EC 3.5.2.3). Genes: pyrC (CK503_11860, A0A2A2G9C7)
  (S)-dihydroorotate + H2O = N-carbamoyl-L-aspartate + H(+) [RHEA:24296]

Sub-pathway: orotate from (S)-dihydroorotate (quinone route)
Step 1 of 1: dihydroorotate dehydrogenase (quinone) (EC 1.3.5.2). Genes: CK503_12960 (A0A2A2G8J7)
  (S)-dihydroorotate + a quinone = orotate + a quinol [RHEA:30187]

Sub-pathway: UMP from orotate
Step 1 of 2: orotate phosphoribosyltransferase (EC 2.4.2.10). Genes: pyrE (CK503_00675, A0A2A2GDJ1)
  orotidine 5'-phosphate + diphosphate = orotate + 5-phospho-alpha-D-ribose 1-diphosphate [RHEA:10380]
Step 2 of 2: orotidine-5'-phosphate decarboxylase (EC 4.1.1.23). Genes: pyrF (CK503_13790, A0A2A2G617)
  orotidine 5'-phosphate + H(+) = UMP + CO2 [RHEA:11596]

Pathway: UMP biosynthesis via de novo pathway (pyrimidine metabolism) in Fodinibius salipaludis.
